One subsystem of Gut microbiome atlas model msp_0351, a genome-scale metabolic model of unclassified Bacteroides (metagenomic species pangenome msp_0351): 13 reactions.
The model file names no subsystems; reactions are grouped by the subsystem or pathway that their identifiers have in BiGG, VMH, KEGG or MetaCyc, so a group may be only a fragment of its pathway.

1. Hexosaminidase, EC 3.2.1.52
   H2O + Chitobiose → 2 N-Acetyl-D-glucosamine  (cytosol)

2. ATP:D-galacturonate 1-phosphotransferase, EC 2.7.1.44
   ATP + D-Galacturonate → ADP + D-Galacturonate 1-phosphate  (cytosol)

3. D-Glucosamine 1-phosphate 1,6-phosphomutase, EC 5.4.2.10, 5.4.2.2
   D-Glucosamine1-phosphate ⇌ D-Glucosamine phosphate  (cytosol)

4. Acetyl-CoA:D-glucosamine-1-phosphate N-acetyltransferase, EC 2.3.1.157, 2.3.1.4
   Acetyl-CoA + D-Glucosamine1-phosphate → CoA + H+ + N-Acetyl-D-glucosamine1-phosphate  (cytosol)

5. UTP:N-acetyl-alpha-D-glucosamine-1-phosphate uridylyltransferase, EC 2.7.7.23
   UTP + N-Acetyl-D-glucosamine1-phosphate ⇌ PPi + UDP-N-acetylglucosamine  (cytosol)

6. UDP-N-acetyl-D-glucosamine 2-epimerase, EC 5.1.3.14
   UDP-N-acetylglucosamine ⇌ UDP-N-acetyl-D-mannosamine  (cytosol)

7. rxn01953, EC 3.1.4.-, 5.1.3.14
   H2O + UDP-N-acetyl-D-mannosamine → UDP + N-Acetyl-D-mannosamine  (cytosol)

8. ATP:N-acyl-D-mannosamine 6-phosphotransferase, EC 2.7.1.60
   ATP + N-Acetyl-D-mannosamine → ADP + N-Acetylmannosamine 6-phosphate  (cytosol)

9. Phosphoenolpyruvate:UDP-N-acetyl-D-glucosamine, EC 2.5.1.7
   UDP-N-acetylglucosamine + Phosphoenolpyruvate ⇌ Phosphate + H+ + UDP-N-acetylglucosamine enolpyruvate  (cytosol)

10. UDP-N-acetylmuramate:NADP+ oxidoreductase, EC 1.1.1.158
   NADH + H+ + UDP-N-acetylglucosamine enolpyruvate → NAD + UDP-MurNAc  (cytosol)

11. UDP-N-acetylmuramate:NADP+ oxidoreductase, EC 1.1.1.158
   NADPH + H+ + UDP-N-acetylglucosamine enolpyruvate → NADP + UDP-MurNAc  (cytosol)

12. rxn07476, EC 2.7.8.-
   Undecaprenylphosphate + UDP-L-Ara4FN ⇌ UDP + Undecaprenyl phosphate alpha-L-Ara4FN  (cytosol)

13. N-acetylmuramate 6-phosphate hydrolase, EC 4.2.1.126
   H2O + MurNAc 6-phosphate → D-Lactate + N-Acetyl-D-glucosamine 6-phosphate  (cytosol)

Subsystem: Amino sugar and nucleotide sugar metabolism